A KEGG organism pathway
Organism: Methylomonas rapida (Prokaryotes > Bacteria > other Gammaproteobacteria > Methylomonas)
Projected from a reference pathway through KEGG orthologs, so not all of it need apply to this organism.
Only part of this genome's gene assignments is listed here.

## Reactions
  Succinate <=> Fumarate. Quinone + Succinate <=> Hydroquinone + Fumarate (R02164, EC 1.3.5.1). Catalysed by succinate dehydrogenase flavoprotein subunit: sdhA (NM686_012170); succinate dehydrogenase iron-sulfur subunit: NM686_012165; succinate dehydrogenase cytochrome b subunit: sdhC (NM686_012180).
  Pyruvate => (S)-2-Acetolactate. (S)-2-Acetolactate + CO2 <=> 2 Pyruvate (R00226, EC 2.2.1.6). Catalysed by acetolactate synthase I/III small subunit: ilvN (NM686_003900).
  Pyruvate => Acetyl-CoA. 2 Reduced ferredoxin + Acetyl-CoA + CO2 + 2 H+ <=> 2 Oxidized ferredoxin + Pyruvate + CoA (R01196, EC 1.2.7.1). Catalysed by pyruvate-ferredoxin/flavodoxin oxidoreductase: nifJ (NM686_009975).
  Crotonoyl-CoA => Butanoyl-CoA. Butanoyl-CoA + NAD+ <=> Crotonoyl-CoA + NADH + H+ (R01171, EC 1.3.1.44). Catalysed by enoyl-[acyl-carrier protein] reductase / trans-2-enoyl-CoA reductase (NAD+): NM686_018115.
  Glutaconyl-1-CoA => Crotonoyl-CoA. Glutaconyl-1-CoA <=> Crotonoyl-CoA + CO2 (R03028, EC 1.3.8.6, 7.2.4.5). Catalysed by carboxybiotin decarboxylase: NM686_011610.

Name of this pathway: Butanoate metabolism - Methylomonas rapida
KEGG pathway mrp00650
Class: Metabolism > Carbohydrate metabolism
